Organism: Aegicerativicinus sediminis SM2-F, genome GCF_015476115.1 (Bacteroidota); 7 of 12 orthologous groups of one pathway present.

- MenF, Isochorismate synthase (COG1169; EC 5.4.4.2): ISU00_RS16880 (WP_228851850.1, 354 aa)
  chorismate = isochorismate
- MenD, 2-succinyl-5-enolpyruvyl-6-hydroxy-3-cyclohexene-1-carboxylate synthase (COG1165; EC 2.2.1.9): ISU00_RS16875 (WP_228851849.1, 581 aa)
  isochorismate + 2-oxoglutarate + H(+) = 5-enolpyruvoyl-6-hydroxy-2-succinyl-cyclohex-3-ene-1-carboxylate + CO2
- MenH, 2-succinyl-6-hydroxy-2,4-cyclohexadiene-1-carboxylate synthase (COG0596; EC 4.2.99.20): ISU00_RS00555 (WP_228852093.1, 281 aa), ISU00_RS01590 (WP_228852290.1, 275 aa), ISU00_RS03190 (WP_228852596.1, 255 aa), ISU00_RS03820 (WP_228852718.1, 292 aa), ISU00_RS04220 (WP_228852796.1, 259 aa), ISU00_RS06860 (WP_228853311.1, 299 aa), ISU00_RS07825 (WP_228853501.1, 351 aa), ISU00_RS09700 (WP_228850461.1, 322 aa), ISU00_RS09870 (WP_228850495.1, 323 aa), ISU00_RS10205 (WP_228850560.1, 254 aa), ISU00_RS16550 (WP_228851785.1, 302 aa), ISU00_RS16565 (WP_228851788.1, 275 aa), ISU00_RS16570 (WP_228851789.1, 327 aa), ISU00_RS16595 (WP_228851794.1, 271 aa)
  5-enolpyruvoyl-6-hydroxy-2-succinyl-cyclohex-3-ene-1-carboxylate = (1R,6R)-6-hydroxy-2-succinyl-cyclohexa-2,4-diene-1-carboxylate + pyruvate
- MenE/FadK, O-succinylbenzoic acid-CoA ligase (COG0318; EC 6.2.1.26): ISU00_RS06830 (WP_228853305.1, 573 aa), ISU00_RS06865 (WP_228853312.1, 555 aa), ISU00_RS09685 (WP_228850458.1, 498 aa), ISU00_RS16810 (WP_228851836.1, 351 aa)
  2-succinylbenzoate + ATP + CoA = 2-succinylbenzoyl-CoA + AMP + diphosphate
- MenB, 1,4-dihydroxy-2-naphthoyl-CoA synthase (COG0447; EC 4.1.3.36): ISU00_RS16855 (WP_228851845.1, 279 aa)
  2-succinylbenzoyl-CoA + H(+) = 1,4-dihydroxy-2-naphthoyl-CoA + H2O
- FadM, 1,4-dihydroxy-2-naphthoyl-CoA hydrolase (COG0824; EC 3.1.2.28): ISU00_RS04410 (WP_228852832.1, 138 aa), ISU00_RS08135 (WP_228853561.1, 160 aa), ISU00_RS17390 (WP_228851942.1, 128 aa), ISU00_RS17650 (WP_228851993.1, 136 aa)
  1,4-dihydroxy-2-naphthoyl-CoA + H2O = 1,4-dihydroxy-2-naphthoate + CoA + H(+)
- MenA, 1,4-dihydroxy-2-naphthoate polyprenyltransferase (COG1575; EC 2.5.1.74): ISU00_RS16850 (WP_228851844.1, 300 aa)
  an all-trans-polyprenyl diphosphate + 1,4-dihydroxy-2-naphthoate + H(+) = a 2-demethylmenaquinol + CO2 + diphosphate
Not found in this genome: MenC (COG1441), MqnA (COG1427), Add (COG1816), MtnN (COG0775), MqnD (COG2107)

Pathway or system: Menaquinone biosynthesis.
